Carnitine biosynthesis in Seriola dumerili

Class: Amine and polyamine biosynthesis. Proteins placed by automatic annotation (unreviewed entries).

Member: trimethyllysine dioxygenase (EC 1.14.11.8). Genes: ENSSDUG00000015774.1 (A0A3B4UTG0)
  N(6),N(6),N(6)-trimethyl-L-lysine + 2-oxoglutarate + O2 = (3S)-3-hydroxy-N(6),N(6),N(6)-trimethyl-L-lysine + succinate + CO2 [RHEA:14181]
Member: gamma-butyrobetaine dioxygenase (EC 1.14.11.1). Genes: ENSSDUG00000015176.1 (A0A3B4UQX7)
  4-(trimethylamino)butanoate + 2-oxoglutarate + O2 = carnitine + succinate + CO2 [RHEA:24028]
